A KEGG organism pathway
Organism: Neisseria wadsworthii (Prokaryotes > Bacteria > Betaproteobacteria > Neisseria)
Genes are placed on KEGG's reference pathway by orthology. The organism may not use every step.

## Reaction sequence 1
(1) Benzene => Phenol. Benzene + Oxygen + NADH + H+ <=> Phenol + NAD+ + H2O (R10042, EC 1.14.13.244). Catalysed by phenol/toluene 2-monooxygenase (NADH) P3/A3: H3L96_04795; phenol/toluene 2-monooxygenase (NADH) P1/A1: H3L96_04805; phenol/toluene 2-monooxygenase (NADH) P2/A2: H3L96_04800; phenol/toluene 2-monooxygenase (NADH) P4/A4: H3L96_04790; phenol/toluene 2-monooxygenase (NADH) P5/A5: H3L96_04785; phenol/toluene 2-monooxygenase (NADH) P0/A0: H3L96_04810.
(2) Phenol => Catechol. Phenol + Oxygen + NADH + H+ <=> Catechol + NAD+ + H2O (R10043, EC 1.14.13.244). Catalysed by phenol/toluene 2-monooxygenase (NADH) P3/A3: H3L96_04795; phenol/toluene 2-monooxygenase (NADH) P1/A1: H3L96_04805; phenol/toluene 2-monooxygenase (NADH) P2/A2: H3L96_04800; phenol/toluene 2-monooxygenase (NADH) P4/A4: H3L96_04790; phenol/toluene 2-monooxygenase (NADH) P5/A5: H3L96_04785; phenol/toluene 2-monooxygenase (NADH) P0/A0: H3L96_04810.

## Further reactions
- Cyclohexane-1-carboxylate => trans-4-Hydroxycyclohexanecarboxylate. Cyclohexane-1-carboxylate + 2 Reduced ferredoxin + Oxygen + 2 H+ <=> trans-4-Hydroxycyclohexanecarboxylate + 2 Oxidized ferredoxin + H2O (R13327, EC 1.14.15.40). Catalysed by ferredoxin, 2Fe-2S: fdx (H3L96_09495).
- Catechol => 2-Hydroxymuconate semialdehyde. Catechol + Oxygen <=> 2-Hydroxymuconate semialdehyde (R00816, EC 1.13.11.2). Catalysed by catechol 2,3-dioxygenase: H3L96_04755.
- 2-Hydroxy-2,4-pentadienoate => 4-Hydroxy-2-oxopentanoate. 2-Hydroxy-2,4-pentadienoate + H2O <=> 4-Hydroxy-2-oxopentanoate (R02601, EC 4.2.1.80). Catalysed by 2-oxopent-4-enoate/cis-2-oxohex-4-enoate hydratase: dmpE (H3L96_04745).
- 4-Hydroxy-2-oxopentanoate => Acetaldehyde + Pyruvate. Acetaldehyde + Pyruvate <=> 4-Hydroxy-2-oxopentanoate (R00750, EC 4.1.3.39). Catalysed by 4-hydroxy-2-oxovalerate/4-hydroxy-2-oxohexanoate aldolase: dmpG (H3L96_04775).
- Acetaldehyde <=> Acetyl-CoA. Acetaldehyde + CoA + NAD+ <=> Acetyl-CoA + NADH + H+ (R00228, EC 1.2.1.10). Catalysed by acetaldehyde/propanal dehydrogenase: H3L96_04780.
- 2-Hydroxymuconate semialdehyde => 2-Hydroxymuconate. 2-Hydroxymuconate semialdehyde + NAD+ + H2O <=> 2-Hydroxymuconate + NADH + H+ (R02762, EC 1.2.1.85). Catalysed by aminomuconate-semialdehyde/2-hydroxymuconate-6-semialdehyde dehydrogenase: H3L96_04750.
- 2-Hydroxymuconate <=> gamma-Oxalocrotonate (R03966, EC 5.3.2.6). Catalysed by 4-oxalocrotonate tautomerase: H3L96_04765.
- gamma-Oxalocrotonate => 2-Hydroxy-2,4-pentadienoate. gamma-Oxalocrotonate <=> 2-Hydroxy-2,4-pentadienoate + CO2 (R02602, EC 4.1.1.77). Catalysed by 2-oxo-3-hexenedioate decarboxylase: dmpH (H3L96_04770).
- Acetoacetyl-CoA => Acetyl-CoA. 2 Acetyl-CoA <=> CoA + Acetoacetyl-CoA (R00238, EC 2.3.1.9). Catalysed by acetyl-CoA C-acetyltransferase: H3L96_09620.
- 3-Sulfocatechol => 2-Hydroxymuconate. 3-Sulfocatechol + Oxygen + H2O <=> 2-Hydroxymuconate + Sulfite (R07795, EC 1.13.11.2). Catalysed by catechol 2,3-dioxygenase: H3L96_04755.

Name of this pathway: Benzoate degradation - Neisseria wadsworthii
KEGG pathway nwd00362
Class: Metabolism > Xenobiotics biodegradation and metabolism

## Modules complete in this genome
- Benzene degradation, benzene => catechol (M00548)
- Catechol meta-cleavage, catechol => acetyl-CoA / 4-methylcatechol => propanoyl-CoA (M00569)
